One subsystem of AGORA2 Enterococcus faecalis ERR1203921, a genome-scale metabolic model of Enterococcus faecalis ERR1203921, version 2.01: 109 reactions and 6 genes.

1. 2-methylpropionyl-ACPmalonyl-[acyl-carrier-protein] C-acyltransferase (decarboxylating), EC 2.3.1.41
   2-methylpropionyl-ACP,isobutyryl-ACP + H+ + Malonyl-[acyl-carrier protein] => 4-methyl-3-oxo-pentanoyl-ACP + acyl carrier protein + CO2  (cytosol)
   Genes: ERR1203921.contigs.RAST.CDS.989 and (ERR1203921.contigs.RAST.CDS.2357 or ERR1203921.contigs.RAST.CDS.994)

2. 4-methyl-3-oxo-pentanoyl-ACPNADP+ oxidoreductase, EC 1.1.1.100
   4-methyl-3-oxo-pentanoyl-ACP + H+ + NADPH <=> 4-methyl-3-hydroxy-pentanoyl-ACP + NADP+  (cytosol)
   Genes: ERR1203921.contigs.RAST.CDS.993

3. 3-methylbutanoyl-ACPmalonyl-[acyl-carrier-protein] C-acyltransferase (decarboxylating), EC 2.3.1.41
   3-methylbutanoyl-ACP,isovaleryl-ACP + H+ + Malonyl-[acyl-carrier protein] => 5-methyl-3-oxo-hexanoyl-ACP + acyl carrier protein + CO2  (cytosol)
   Genes: ERR1203921.contigs.RAST.CDS.989 and (ERR1203921.contigs.RAST.CDS.994 or ERR1203921.contigs.RAST.CDS.2357)

4. 5-methyl-3-oxo-hexanoyl-ACPNADP+ oxidoreductase, EC 1.1.1.100
   5-methyl-3-oxo-hexanoyl-ACP + H+ + NADPH <=> 5-methyl-3-hydroxy-hexanoyl-ACP + NADP+  (cytosol)
   Genes: ERR1203921.contigs.RAST.CDS.993

5. 5-methyl-3-hydroxy-hexanoyl-ACP hydro-lyase, EC 4.2.1.59
   5-methyl-3-hydroxy-hexanoyl-ACP => 5-methyl-trans-hex-2-enoyl-ACP + H2O  (cytosol)

6. 5-methyl-trans-hex-2-enoyl-ACPNAD+ oxidoreductase (A-specific), EC 1.3.1.9
   5-methyl-trans-hex-2-enoyl-ACP + H+ + NADH => 5-methyl-hexanoyl-ACP + NAD+  (cytosol)
   Genes: ERR1203921.contigs.RAST.CDS.2358

7. 5-methyl-hexanoyl-ACPmalonyl-[acyl-carrier-protein] C-acyltransferase (decarboxylating), EC 2.3.1.41
   5-methyl-hexanoyl-ACP + H+ + Malonyl-[acyl-carrier protein] => 7-methyl-3-oxo-octanoyl-ACP + acyl carrier protein + CO2  (cytosol)
   Genes: ERR1203921.contigs.RAST.CDS.989 and (ERR1203921.contigs.RAST.CDS.2357 or ERR1203921.contigs.RAST.CDS.994)

8. 7-methyl-3-oxo-octanoyl-ACPNADP+ oxidoreductase, EC 1.1.1.100
   7-methyl-3-oxo-octanoyl-ACP + H+ + NADPH <=> 7-methyl-3-hydroxy-octanoyl-ACP + NADP+  (cytosol)
   Genes: ERR1203921.contigs.RAST.CDS.993

9. 7-methyl-3-hydroxy-octanoyl-ACP hydro-lyase, EC 4.2.1.59
   7-methyl-3-hydroxy-octanoyl-ACP => 7-methyl-trans-oct-2-enoyl-ACP + H2O  (cytosol)

10. 7-methyl-trans-oct-2-enoyl-ACPNAD+ oxidoreductase (A-specific), EC 1.3.1.9
   7-methyl-trans-oct-2-enoyl-ACP + H+ + NADH => 7-methyl-octanoyl-ACP + NAD+  (cytosol)
   Genes: ERR1203921.contigs.RAST.CDS.2358

11. 7-methyl-octanoyl-ACPmalonyl-[acyl-carrier-protein] C-acyltransferase (decarboxylating), EC 2.3.1.41
   7-methyl-octanoyl-ACP + H+ + Malonyl-[acyl-carrier protein] => 9-methyl-3-oxo-decanoyl-ACP + acyl carrier protein + CO2  (cytosol)
   Genes: ERR1203921.contigs.RAST.CDS.989 and (ERR1203921.contigs.RAST.CDS.2357 or ERR1203921.contigs.RAST.CDS.994)

12. 9-methyl-3-oxo-decanoyl-ACPNADP+ oxidoreductase, EC 1.1.1.100
   9-methyl-3-oxo-decanoyl-ACP + H+ + NADPH <=> 9-methyl-3-hydroxy-decanoyl-ACP + NADP+  (cytosol)
   Genes: ERR1203921.contigs.RAST.CDS.993

13. 9-methyl-3-hydroxy-decanoyl-ACP hydro-lyase, EC 4.2.1.59
   9-methyl-3-hydroxy-decanoyl-ACP => 9-methyl-trans-dec-2-enoyl-ACP + H2O  (cytosol)

14. 9-methyl-trans-dec-2-enoyl-ACPNAD+ oxidoreductase (A-specific), EC 1.3.1.9
   9-methyl-trans-dec-2-enoyl-ACP + H+ + NADH => 9-methyl-decanoyl-ACP + NAD+  (cytosol)
   Genes: ERR1203921.contigs.RAST.CDS.2358

15. 9-methyl-decanoyl-ACPmalonyl-[acyl-carrier-protein] C-acyltransferase (decarboxylating), EC 2.3.1.41
   9-methyl-decanoyl-ACP + H+ + Malonyl-[acyl-carrier protein] => 11-methyl-3-oxo-dodecanoyl-ACP + acyl carrier protein + CO2  (cytosol)
   Genes: ERR1203921.contigs.RAST.CDS.989 and (ERR1203921.contigs.RAST.CDS.994 or ERR1203921.contigs.RAST.CDS.2357)

16. 11-methyl-3-oxo-dodecanoyl-ACPNADP+ oxidoreductase, EC 1.1.1.100
   11-methyl-3-oxo-dodecanoyl-ACP + H+ + NADPH <=> 11-methyl-3-hydroxy-dodecanoyl-ACP + NADP+  (cytosol)
   Genes: ERR1203921.contigs.RAST.CDS.993

17. 11-methyl-3-hydroxy-dodecanoyl-ACP hydro-lyase, EC 4.2.1.59
   11-methyl-3-hydroxy-dodecanoyl-ACP => 11-methyl-trans-dodec-2-enoyl-ACP + H2O  (cytosol)

18. 11-methyl-trans-dodec-2-enoyl-ACPNAD+ oxidoreductase (A-specific), EC 1.3.1.9
   11-methyl-trans-dodec-2-enoyl-ACP + H+ + NADH => 11-methyl-dodecanoyl-ACP + NAD+  (cytosol)
   Genes: ERR1203921.contigs.RAST.CDS.2358

19. 11-methyl-dodecanoyl-ACPmalonyl-[acyl-carrier-protein] C-acyltransferase (decarboxylating), EC 2.3.1.41
   11-methyl-dodecanoyl-ACP + H+ + Malonyl-[acyl-carrier protein] => 13-methyl-3-oxo-tetra-decanoyl-ACP + acyl carrier protein + CO2  (cytosol)
   Genes: ERR1203921.contigs.RAST.CDS.989 and (ERR1203921.contigs.RAST.CDS.2357 or ERR1203921.contigs.RAST.CDS.994)

20. 13-methyl-3-oxo-tetra-decanoyl-ACPNADP+ oxidoreductase, EC 1.1.1.100
   13-methyl-3-oxo-tetra-decanoyl-ACP + H+ + NADPH <=> 13-methyl-3-hydroxy-tetra-decanoyl-ACP + NADP+  (cytosol)
   Genes: ERR1203921.contigs.RAST.CDS.993

21. 13-methyl-3-hydroxy-tetra-decanoyl-ACP hydro-lyase, EC 4.2.1.59
   13-methyl-3-hydroxy-tetra-decanoyl-ACP => 13-methyl-trans-tetra-dec-2-enoyl-ACP + H2O  (cytosol)

22. 13-methyl-trans-tetra-dec-2-enoyl-ACPNAD+ oxidoreductase (A-specific), EC 1.3.1.9
   13-methyl-trans-tetra-dec-2-enoyl-ACP + H+ + NADH => 13-methyl-tetra-decanoyl-ACP + NAD+  (cytosol)
   Genes: ERR1203921.contigs.RAST.CDS.2358

23. 13-methyl-tetra-decanoyl-ACPmalonyl-[acyl-carrier-protein] C-acyltransferase (decarboxylating), EC 2.3.1.41
   13-methyl-tetra-decanoyl-ACP + H+ + Malonyl-[acyl-carrier protein] => 15-methyl-3-oxo-hexa-decanoyl-ACP + acyl carrier protein + CO2  (cytosol)
   Genes: ERR1203921.contigs.RAST.CDS.989 and (ERR1203921.contigs.RAST.CDS.994 or ERR1203921.contigs.RAST.CDS.2357)

24. 15-methyl-3-oxo-hexa-decanoyl-ACPNADP+ oxidoreductase, EC 1.1.1.100
   15-methyl-3-oxo-hexa-decanoyl-ACP + H+ + NADPH <=> 15-methyl-3-hydroxy-hexa-decanoyl-ACP + NADP+  (cytosol)
   Genes: ERR1203921.contigs.RAST.CDS.993

25. 15-methyl-3-hydroxy-hexa-decanoyl-ACP hydro-lyase, EC 4.2.1.59
   15-methyl-3-hydroxy-hexa-decanoyl-ACP => 15-methyl-trans-hexa-dec-2-enoyl-ACP + H2O  (cytosol)

26. 15-methyl-trans-hexa-dec-2-enoyl-ACPNAD+ oxidoreductase (A-specific), EC 1.3.1.9
   15-methyl-trans-hexa-dec-2-enoyl-ACP + H+ + NADH => 15-methyl-hexa-decanoyl-ACP + NAD+  (cytosol)
   Genes: ERR1203921.contigs.RAST.CDS.2358

27. 4-methyl-3-oxo-hexanoyl-ACPmalonyl-[acyl-carrier-protein] C-acyltransferase (decarboxylating), EC 2.3.1.41
   2-methylbutanoyl-ACP,2-methylbutyryl-ACP + H+ + Malonyl-[acyl-carrier protein] => 4-methyl-3-oxo-hexanoyl-ACP + acyl carrier protein + CO2  (cytosol)
   Genes: (ERR1203921.contigs.RAST.CDS.2357 or ERR1203921.contigs.RAST.CDS.994) and ERR1203921.contigs.RAST.CDS.989

28. 4-methyl-3-oxo-hexanoyl-ACPNADP+ oxidoreductase, EC 1.1.1.100
   4-methyl-3-oxo-hexanoyl-ACP + H+ + NADPH <=> 4-methyl-3-hydroxy-hexanoyl-ACP + NADP+  (cytosol)
   Genes: ERR1203921.contigs.RAST.CDS.993

29. 4-methyl-3-hydroxy-hexanoyl-ACP hydro-lyase, EC 4.2.1.59
   4-methyl-3-hydroxy-hexanoyl-ACP => 4-methyl-trans-hex-2-enoyl-ACP + H2O  (cytosol)

30. 4-methyl-trans-hex-2-enoyl-ACPNAD+ oxidoreductase (A-specific), EC 1.3.1.9
   4-methyl-trans-hex-2-enoyl-ACP + H+ + NADH => 4-methyl-hexanoyl-ACP + NAD+  (cytosol)
   Genes: ERR1203921.contigs.RAST.CDS.2358

31. 4-methyl-hexanoyl-ACPmalonyl-[acyl-carrier-protein] C-acyltransferase (decarboxylating), EC 2.3.1.41
   4-methyl-hexanoyl-ACP + H+ + Malonyl-[acyl-carrier protein] => 6-methyl-3-oxo-octanoyl-ACP + acyl carrier protein + CO2  (cytosol)
   Genes: (ERR1203921.contigs.RAST.CDS.994 or ERR1203921.contigs.RAST.CDS.2357) and ERR1203921.contigs.RAST.CDS.989

32. 6-methyl-3-oxo-octanoyl-ACPNADP+ oxidoreductase, EC 1.1.1.100
   6-methyl-3-oxo-octanoyl-ACP + H+ + NADPH <=> 6-methyl-3-hydroxy-octanoyl-ACP + NADP+  (cytosol)
   Genes: ERR1203921.contigs.RAST.CDS.993

33. 6-methyl-3-hydroxy-octanoyl-ACP hydro-lyase, EC 4.2.1.59
   6-methyl-3-hydroxy-octanoyl-ACP => 6-methyl-trans-oct-2-enoyl-ACP + H2O  (cytosol)

34. 6-methyl-trans-oct-2-enoyl-ACPNAD+ oxidoreductase (A-specific), EC 1.3.1.9
   6-methyl-trans-oct-2-enoyl-ACP + H+ + NADH => 6-methyl-octanoyl-ACP + NAD+  (cytosol)
   Genes: ERR1203921.contigs.RAST.CDS.2358

35. 6-methyl-octanoyl-ACPmalonyl-[acyl-carrier-protein] C-acyltransferase (decarboxylating), EC 2.3.1.41
   6-methyl-octanoyl-ACP + H+ + Malonyl-[acyl-carrier protein] => 8-methyl-3-oxo-decanoyl-ACP + acyl carrier protein + CO2  (cytosol)
   Genes: ERR1203921.contigs.RAST.CDS.989 and (ERR1203921.contigs.RAST.CDS.2357 or ERR1203921.contigs.RAST.CDS.994)

36. 8-methyl-3-oxo-decanoyl-ACPNADP+ oxidoreductase, EC 1.1.1.100
   8-methyl-3-oxo-decanoyl-ACP + H+ + NADPH <=> 8-methyl-3-hydroxy-decanoyl-ACP + NADP+  (cytosol)
   Genes: ERR1203921.contigs.RAST.CDS.993

37. 8-methyl-3-hydroxy-decanoyl-ACP hydro-lyase, EC 4.2.1.59
   8-methyl-3-hydroxy-decanoyl-ACP => 8-methyl-trans-dec-2-enoyl-ACP + H2O  (cytosol)

38. 8-methyl-trans-dec-2-enoyl-ACPNAD+ oxidoreductase (A-specific), EC 1.3.1.9
   8-methyl-trans-dec-2-enoyl-ACP + H+ + NADH => 8-methyl-decanoyl-ACP + NAD+  (cytosol)
   Genes: ERR1203921.contigs.RAST.CDS.2358

39. 8-methyl-decanoyl-ACPmalonyl-[acyl-carrier-protein] C-acyltransferase (decarboxylating), EC 2.3.1.41
   8-methyl-decanoyl-ACP + H+ + Malonyl-[acyl-carrier protein] => 10-methyl-3-oxo-dodecanoyl-ACP + acyl carrier protein + CO2  (cytosol)
   Genes: (ERR1203921.contigs.RAST.CDS.2357 or ERR1203921.contigs.RAST.CDS.994) and ERR1203921.contigs.RAST.CDS.989

40. 10-methyl-3-oxo-dodecanoyl-ACPNADP+ oxidoreductase, EC 1.1.1.100
   10-methyl-3-oxo-dodecanoyl-ACP + H+ + NADPH <=> 10-methyl-3-hydroxy-dodecanoyl-ACP + NADP+  (cytosol)
   Genes: ERR1203921.contigs.RAST.CDS.993

41. 10-methyl-3-hydroxy-dodecanoyl-ACP hydro-lyase, EC 4.2.1.59
   10-methyl-3-hydroxy-dodecanoyl-ACP => 10-methyl-trans-dodec-2-enoyl-ACP + H2O  (cytosol)

42. 10-methyl-trans-dodec-2-enoyl-ACPNAD+ oxidoreductase (A-specific), EC 1.3.1.9
   10-methyl-trans-dodec-2-enoyl-ACP + H+ + NADH => 10-methyl-dodecanoyl-ACP + NAD+  (cytosol)
   Genes: ERR1203921.contigs.RAST.CDS.2358

43. 10-methyl-dodecanoyl-ACPmalonyl-[acyl-carrier-protein] C-acyltransferase (decarboxylating), EC 2.3.1.41
   10-methyl-dodecanoyl-ACP + H+ + Malonyl-[acyl-carrier protein] => 12-methyl-3-oxo-tetra-decanoyl-ACP + acyl carrier protein + CO2  (cytosol)
   Genes: ERR1203921.contigs.RAST.CDS.989 and (ERR1203921.contigs.RAST.CDS.2357 or ERR1203921.contigs.RAST.CDS.994)

44. 12-methyl-3-oxo-tetra-decanoyl-ACPNADP+ oxidoreductase, EC 1.1.1.100
   12-methyl-3-oxo-tetra-decanoyl-ACP + H+ + NADPH <=> 12-methyl-3-hydroxy-tetra-decanoyl-ACP + NADP+  (cytosol)
   Genes: ERR1203921.contigs.RAST.CDS.993

45. 12-methyl-3-hydroxy-tetra-decanoyl-ACP hydro-lyase, EC 4.2.1.59
   12-methyl-3-hydroxy-tetra-decanoyl-ACP => 12-methyl-trans-tetra-dec-2-enoyl-ACP + H2O  (cytosol)

46. 12-methyl-trans-tetra-dec-2-enoyl-ACPNAD+ oxidoreductase (A-specific), EC 1.3.1.9
   12-methyl-trans-tetra-dec-2-enoyl-ACP + H+ + NADH => 12-methyl-tetra-decanoyl-ACP + NAD+  (cytosol)
   Genes: ERR1203921.contigs.RAST.CDS.2358

47. 12-methyl-tetra-decanoyl-ACPmalonyl-[acyl-carrier-protein] C-acyltransferase (decarboxylating), EC 2.3.1.41
   12-methyl-tetra-decanoyl-ACP + H+ + Malonyl-[acyl-carrier protein] => 14-methyl-3-oxo-hexa-decanoyl-ACP + acyl carrier protein + CO2  (cytosol)
   Genes: (ERR1203921.contigs.RAST.CDS.994 or ERR1203921.contigs.RAST.CDS.2357) and ERR1203921.contigs.RAST.CDS.989

48. 14-methyl-3-oxo-hexa-decanoyl-ACPNADP+ oxidoreductase, EC 1.1.1.100
   14-methyl-3-oxo-hexa-decanoyl-ACP + H+ + NADPH <=> 14-methyl-3-hydroxy-hexa-decanoyl-ACP + NADP+  (cytosol)
   Genes: ERR1203921.contigs.RAST.CDS.993

49. 14-methyl-3-hydroxy-hexa-decanoyl-ACP hydro-lyase, EC 4.2.1.59
   14-methyl-3-hydroxy-hexa-decanoyl-ACP => 14-methyl-trans-hexa-dec-2-enoyl-ACP + H2O  (cytosol)

50. 14-methyl-trans-hexa-dec-2-enoyl-ACPNAD+ oxidoreductase (A-specific), EC 1.3.1.9
   14-methyl-trans-hexa-dec-2-enoyl-ACP + H+ + NADH => 14-methyl-hexa-decanoyl-ACP + NAD+  (cytosol)
   Genes: ERR1203921.contigs.RAST.CDS.2358

51. 10-methyl-trans-undec-2-enoyl-ACPNAD+ oxidoreductase (A-specific), EC 1.3.1.9
   10-methyl-trans-undec-2-enoyl-ACP + H+ + NADH => 10-methyl-undecanoyl-ACP + NAD+  (cytosol)
   Genes: ERR1203921.contigs.RAST.CDS.2358

52. 10-methyl-undecanoyl-ACPmalonyl-[acyl-carrier-protein] C-acyltransferase (decarboxylating), EC 2.3.1.41
   10-methyl-undecanoyl-ACP + H+ + Malonyl-[acyl-carrier protein] => 12-methyl-3-oxo-tridecanoyl-ACP + acyl carrier protein + CO2  (cytosol)
   Genes: ERR1203921.contigs.RAST.CDS.989 and (ERR1203921.contigs.RAST.CDS.994 or ERR1203921.contigs.RAST.CDS.2357)

53. 12-methyl-3-oxo-tridecanoyl-ACPNADP+ oxidoreductase, EC 1.1.1.100
   12-methyl-3-oxo-tridecanoyl-ACP + H+ + NADPH <=> 12-methyl-3-hydroxy-tridecanoyl-ACP + NADP+  (cytosol)
   Genes: ERR1203921.contigs.RAST.CDS.993

54. 12-methyl-trans-tridec-2-enoyl-ACPNAD+ oxidoreductase (A-specific), EC 1.3.1.9
   12-methyl-trans-tridec-2-enoyl-ACP + H+ + NADH => 12-methyl-tridecanoyl-ACP + NAD+  (cytosol)
   Genes: ERR1203921.contigs.RAST.CDS.2358

55. 12-methyl-tridecanoyl-ACPmalonyl-[acyl-carrier-protein] C-acyltransferase (decarboxylating), EC 2.3.1.41
   12-methyl-tridecanoyl-ACP + H+ + Malonyl-[acyl-carrier protein] => 14-methyl-3-oxo-pentadecanoyl-ACP + acyl carrier protein + CO2  (cytosol)
   Genes: (ERR1203921.contigs.RAST.CDS.994 or ERR1203921.contigs.RAST.CDS.2357) and ERR1203921.contigs.RAST.CDS.989

56. 14-methyl-3-oxo-pentadecanoyl-ACPNADP+ oxidoreductase, EC 1.1.1.100
   14-methyl-3-oxo-pentadecanoyl-ACP + H+ + NADPH <=> 14-methyl-3-hydroxy-pentadecanoyl-ACP + NADP+  (cytosol)
   Genes: ERR1203921.contigs.RAST.CDS.993

57. 14-methyl-trans-pentadec-2-enoyl-ACPNAD+ oxidoreductase (A-specific), EC 1.3.1.9
   14-methyl-trans-pentadec-2-enoyl-ACP + H+ + NADH => 14-methyl-pentadecanoyl-ACP + NAD+  (cytosol)
   Genes: ERR1203921.contigs.RAST.CDS.2358

58. 4-methyl-trans-pent-2-enoyl-ACPNAD+ oxidoreductase (A-specific), EC 1.3.1.9
   4-methyl-trans-pent-2-enoyl-ACP + H+ + NADH => 4-methyl-pentanoyl-ACP + NAD+  (cytosol)
   Genes: ERR1203921.contigs.RAST.CDS.2358

59. 4-methyl-pentanoyl-ACPmalonyl-[acyl-carrier-protein] C-acyltransferase (decarboxylating), EC 2.3.1.41
   4-methyl-pentanoyl-ACP + H+ + Malonyl-[acyl-carrier protein] => 6-methyl-3-oxo-heptanoyl-ACP + acyl carrier protein + CO2  (cytosol)
   Genes: (ERR1203921.contigs.RAST.CDS.994 or ERR1203921.contigs.RAST.CDS.2357) and ERR1203921.contigs.RAST.CDS.989

60. 6-methyl-3-oxo-heptanoyl-ACPNADP+ oxidoreductase, EC 1.1.1.100
   6-methyl-3-oxo-heptanoyl-ACP + H+ + NADPH <=> 6-methyl-3-hydroxy-heptanoyl-ACP + NADP+  (cytosol)
   Genes: ERR1203921.contigs.RAST.CDS.993

61. 6-methyl-trans-hept-2-enoyl-ACPNAD+ oxidoreductase (A-specific), EC 1.3.1.9
   6-methyl-trans-hept-2-enoyl-ACP + H+ + NADH => 6-methyl-heptanoyl-ACP + NAD+  (cytosol)
   Genes: ERR1203921.contigs.RAST.CDS.2358

62. 6-methyl-heptanoyl-ACPmalonyl-[acyl-carrier-protein] C-acyltransferase (decarboxylating), EC 2.3.1.41
   6-methyl-heptanoyl-ACP + H+ + Malonyl-[acyl-carrier protein] => 8-methyl-3-oxo-nonanoyl-ACP + acyl carrier protein + CO2  (cytosol)
   Genes: ERR1203921.contigs.RAST.CDS.989 and (ERR1203921.contigs.RAST.CDS.994 or ERR1203921.contigs.RAST.CDS.2357)

63. 8-methyl-3-oxo-nonanoyl-ACPNADP+ oxidoreductase, EC 1.1.1.100
   8-methyl-3-oxo-nonanoyl-ACP + H+ + NADPH <=> 8-methyl-3-hydroxy-nonanoyl-ACP + NADP+  (cytosol)
   Genes: ERR1203921.contigs.RAST.CDS.993

64. 8-methyl-trans-non-2-enoyl-ACPNAD+ oxidoreductase (A-specific), EC 1.3.1.9
   8-methyl-trans-non-2-enoyl-ACP + H+ + NADH => 8-methyl-nonanoyl-ACP + NAD+  (cytosol)
   Genes: ERR1203921.contigs.RAST.CDS.2358

65. 8-methyl-nonanoyl-ACPmalonyl-[acyl-carrier-protein] C-acyltransferase (decarboxylating), EC 2.3.1.41
   8-methyl-nonanoyl-ACP + H+ + Malonyl-[acyl-carrier protein] => 10-methyl-3-oxo-undecanoyl-ACP + acyl carrier protein + CO2  (cytosol)
   Genes: ERR1203921.contigs.RAST.CDS.989 and (ERR1203921.contigs.RAST.CDS.2357 or ERR1203921.contigs.RAST.CDS.994)

66. 10-methyl-3-oxo-undecanoyl-ACPNADP+ oxidoreductase, EC 1.1.1.100
   10-methyl-3-oxo-undecanoyl-ACP + H+ + NADPH <=> 10-methyl-3-hydroxy-undecanoyl-ACP + NADP+  (cytosol)
   Genes: ERR1203921.contigs.RAST.CDS.993

67. Fatty-Acid- Coenzyme A Ligase (Tetradecanoate), EC 6.2.1.3
   ATP + CoA + tetradecanoate (n-C14:0) => AMP + Diphosphate + Tetradecanoyl-CoA (n-C14:0CoA)  (cytosol)
   Genes: ERR1203921.contigs.RAST.CDS.2248

68. C160 Fatty Acid Activation, EC 6.2.1.3
   ATP + CoA + Hexadecanoate (n-C16:0) => AMP + Palmitoyl-CoA (n-C16:0CoA) + Diphosphate  (cytosol)
   Genes: ERR1203921.contigs.RAST.CDS.2248

69. Fatty-Acid- Coenzyme A Ligase (Hexadecenoate)
   ATP + CoA + Hexadecenoate (n-C16:1) <=> AMP + Hexadecenoyl-CoA (n-C16:1CoA) + Diphosphate  (cytosol)
   Genes: ERR1203921.contigs.RAST.CDS.2248

70. C180 Fatty Acid Activation, EC 6.2.1.3
   ATP + CoA + octadecanoate (n-C18:0) => AMP + Diphosphate + Stearoyl-CoA (n-C18:0CoA)  (cytosol)
   Genes: ERR1203921.contigs.RAST.CDS.2248

71. C181 Fatty Acid Activation, EC 6.2.1.3
   ATP + CoA + octadecenoate (n-C18:1) => AMP + Octadecenoyl-CoA (n-C18:1CoA) + Diphosphate  (cytosol)
   Genes: ERR1203921.contigs.RAST.CDS.2248

72. fatty-acid--CoA ligase (ANTEISO15), EC 6.2.1.3
   ATP + CoA + Fatty acid (Anteiso-C15:0) <=> fa4coa,Anteiso-C15:0 CoA Anteisopentadecanoyl-CoA + AMP + Diphosphate  (cytosol)
   Genes: ERR1203921.contigs.RAST.CDS.2248

73. fatty-acid--CoA ligase (ANTEISO17), EC 6.2.1.3
   ATP + CoA + Fatty acid (Anteiso-C17:0) <=> fa12coa,Anteiso-C17:0 CoA Anteisoheptadecanoyl-CoA + AMP + Diphosphate  (cytosol)
   Genes: ERR1203921.contigs.RAST.CDS.2248

74. fatty-acid--CoA ligase (ISO14), EC 6.2.1.3
   ATP + CoA + Fatty acid (Iso-C14:0) <=> AMP + fa1coa,Iso-C14:0 CoA Isotetradecanoyl-CoA + Diphosphate  (cytosol)
   Genes: ERR1203921.contigs.RAST.CDS.2248

75. fatty-acid--CoA ligase (ISO15), EC 6.2.1.3
   ATP + CoA + Fatty acid (Iso-C15:0) <=> AMP + fa3coa,Iso-C15:0 CoA Isopentadecanoyl-CoA + Diphosphate  (cytosol)
   Genes: ERR1203921.contigs.RAST.CDS.2248

76. fatty-acid--CoA ligase (ISO16), EC 6.2.1.3
   ATP + CoA + Fatty acid (iso-C16:0) <=> AMP + fa6coa,Iso-C16:0 CoA Isohexadecanoyl-CoA + Diphosphate  (cytosol)
   Genes: ERR1203921.contigs.RAST.CDS.2248

77. fatty-acid--CoA ligase (ISO17), EC 6.2.1.3
   ATP + CoA + Fatty acid (Iso-C17:0) <=> AMP + fa11coa, Iso-C17:0 CoA Isoheptadecanoyl-CoA + Diphosphate  (cytosol)
   Genes: ERR1203921.contigs.RAST.CDS.2248

78. beta-ketoacyl-ACP synthase, EC 2.3.1.41
   Acetyl-ACP + H+ + Malonyl-[acyl-carrier protein] => acyl carrier protein + Acetoacetyl-ACP + CO2  (cytosol)
   Genes: ERR1203921.contigs.RAST.CDS.989 and (ERR1203921.contigs.RAST.CDS.994 or ERR1203921.contigs.RAST.CDS.2357)

79. 3-oxoacyl-[acyl-carrier-protein] reductase (n-C4:0), EC 1.1.1.100
   Acetoacetyl-ACP + H+ + NADPH <=> (3R)-3-Hydroxyacyl-[acyl-carrier protein] + NADP+  (cytosol)
   Genes: ERR1203921.contigs.RAST.CDS.993

80. 3-hydroxyacyl-[acyl-carrier-protein] dehydratase (n-C4:0), EC 4.2.1.59
   (3R)-3-Hydroxyacyl-[acyl-carrier protein] => But-2-enoyl-[acyl-carrier protein] + H2O  (cytosol)

81. enoyl-[acyl-carrier-protein] reductase (NADH) (n-C4:0), EC 1.3.1.9
   But-2-enoyl-[acyl-carrier protein] + H+ + NADH => Butyryl-ACP (n-C4:0ACP) + NAD+  (cytosol)
   Genes: ERR1203921.contigs.RAST.CDS.2358

82. 3-oxoacyl-[acyl-carrier-protein] synthase (n-C6:0), EC 2.3.1.41
   Butyryl-ACP (n-C4:0ACP) + H+ + Malonyl-[acyl-carrier protein] => 3-Oxohexanoyl-[acyl-carrier protein] + acyl carrier protein + CO2  (cytosol)
   Genes: (ERR1203921.contigs.RAST.CDS.994 or ERR1203921.contigs.RAST.CDS.2357) and ERR1203921.contigs.RAST.CDS.989

83. 3-oxoacyl-[acyl-carrier-protein] reductase (n-C6:0), EC 1.1.1.100
   3-Oxohexanoyl-[acyl-carrier protein] + H+ + NADPH <=> (R)-3-Hydroxyhexanoyl-[acyl-carrier protein] + NADP+  (cytosol)
   Genes: ERR1203921.contigs.RAST.CDS.993

84. 3-hydroxyacyl-[acyl-carrier-protein] dehydratase (n-C6:0), EC 4.2.1.59
   (R)-3-Hydroxyhexanoyl-[acyl-carrier protein] => H2O + trans-Hex-2-enoyl-[acyl-carrier protein]  (cytosol)

85. enoyl-[acyl-carrier-protein] reductase (NADH) (n-C6:0), EC 1.3.1.9
   H+ + NADH + trans-Hex-2-enoyl-[acyl-carrier protein] => Hexanoyl-ACP (n-C6:0ACP) + NAD+  (cytosol)
   Genes: ERR1203921.contigs.RAST.CDS.2358

86. 3-oxoacyl-[acyl-carrier-protein] synthase (n-C8:0), EC 2.3.1.41
   H+ + Hexanoyl-ACP (n-C6:0ACP) + Malonyl-[acyl-carrier protein] => 3-Oxooctanoyl-[acyl-carrier protein] + acyl carrier protein + CO2  (cytosol)
   Genes: (ERR1203921.contigs.RAST.CDS.994 or ERR1203921.contigs.RAST.CDS.2357) and ERR1203921.contigs.RAST.CDS.989

87. 3-oxoacyl-[acyl-carrier-protein] reductase (n-C8:0), EC 1.1.1.100
   3-Oxooctanoyl-[acyl-carrier protein] + H+ + NADPH <=> (R)-3-Hydroxyoctanoyl-[acyl-carrier protein] + NADP+  (cytosol)
   Genes: ERR1203921.contigs.RAST.CDS.993

88. 3-hydroxyacyl-[acyl-carrier-protein] dehydratase (n-C8:0), EC 4.2.1.59
   (R)-3-Hydroxyoctanoyl-[acyl-carrier protein] => H2O + trans-Oct-2-enoyl-[acyl-carrier protein]  (cytosol)

89. enoyl-[acyl-carrier-protein] reductase (NADH) (n-C8:0), EC 1.3.1.9
   H+ + NADH + trans-Oct-2-enoyl-[acyl-carrier protein] => NAD+ + Octanoyl-ACP (n-C8:0ACP)  (cytosol)
   Genes: ERR1203921.contigs.RAST.CDS.2358

90. 3-oxoacyl-[acyl-carrier-protein] synthase (n-C10:0), EC 2.3.1.41
   H+ + Malonyl-[acyl-carrier protein] + Octanoyl-ACP (n-C8:0ACP) => 3-Oxodecanoyl-[acyl-carrier protein] + acyl carrier protein + CO2  (cytosol)
   Genes: ERR1203921.contigs.RAST.CDS.989 and (ERR1203921.contigs.RAST.CDS.994 or ERR1203921.contigs.RAST.CDS.2357)

91. 3-oxoacyl-[acyl-carrier-protein] reductase (n-C10:0), EC 1.1.1.100
   3-Oxodecanoyl-[acyl-carrier protein] + H+ + NADPH <=> (R)-3-Hydroxydecanoyl-[acyl-carrier protein] + NADP+  (cytosol)
   Genes: ERR1203921.contigs.RAST.CDS.993

92. 3-hydroxyacyl-[acyl-carrier-protein] dehydratase (n-C10:0), EC 4.2.1.59
   (R)-3-Hydroxydecanoyl-[acyl-carrier protein] => H2O + trans-Dec-2-enoyl-[acyl-carrier protein]  (cytosol)

93. enoyl-[acyl-carrier-protein] reductase (NADH) (n-C10:0), EC 1.3.1.9
   H+ + NADH + trans-Dec-2-enoyl-[acyl-carrier protein] => Decanoyl-ACP (n-C10:0ACP) + NAD+  (cytosol)
   Genes: ERR1203921.contigs.RAST.CDS.2358

94. 3-oxoacyl-[acyl-carrier-protein] synthase (n-C12:0), EC 2.3.1.41
   Decanoyl-ACP (n-C10:0ACP) + H+ + Malonyl-[acyl-carrier protein] => 3-Oxododecanoyl-[acyl-carrier protein] + acyl carrier protein + CO2  (cytosol)
   Genes: ERR1203921.contigs.RAST.CDS.989 and (ERR1203921.contigs.RAST.CDS.2357 or ERR1203921.contigs.RAST.CDS.994)

95. 3-oxoacyl-[acyl-carrier-protein] reductase (n-C12:0), EC 1.1.1.100
   3-Oxododecanoyl-[acyl-carrier protein] + H+ + NADPH <=> (R)-3-Hydroxydodecanoyl-[acyl-carrier protein] + NADP+  (cytosol)
   Genes: ERR1203921.contigs.RAST.CDS.993

96. 3-hydroxyacyl-[acyl-carrier-protein] dehydratase (n-C12:0), EC 4.2.1.59
   (R)-3-Hydroxydodecanoyl-[acyl-carrier protein] => H2O + trans-Dodec-2-enoyl-[acyl-carrier protein]  (cytosol)

97. enoyl-[acyl-carrier-protein] reductase (NADH) (n-C12:0), EC 1.3.1.9
   H+ + NADH + trans-Dodec-2-enoyl-[acyl-carrier protein] => Dodecanoyl-ACP (n-C12:0ACP) + NAD+  (cytosol)
   Genes: ERR1203921.contigs.RAST.CDS.2358

98. 3-oxoacyl-[acyl-carrier-protein] synthase (n-C14:0), EC 2.3.1.41
   Dodecanoyl-ACP (n-C12:0ACP) + H+ + Malonyl-[acyl-carrier protein] => 3-Oxotetradecanoyl-[acyl-carrier protein] + acyl carrier protein + CO2  (cytosol)
   Genes: (ERR1203921.contigs.RAST.CDS.2357 or ERR1203921.contigs.RAST.CDS.994) and ERR1203921.contigs.RAST.CDS.989

99. 3-oxoacyl-[acyl-carrier-protein] reductase (n-C14:0), EC 1.1.1.100
   3-Oxotetradecanoyl-[acyl-carrier protein] + H+ + NADPH <=> (R)-3-Hydroxytetradecanoyl-[acyl-carrier protein] + NADP+  (cytosol)
   Genes: ERR1203921.contigs.RAST.CDS.993

100. 3-hydroxyacyl-[acyl-carrier-protein] dehydratase (n-C14:0), EC 4.2.1.59
   (R)-3-Hydroxytetradecanoyl-[acyl-carrier protein] => H2O + trans-Tetradec-2-enoyl-[acyl-carrier protein]  (cytosol)

101. enoyl-[acyl-carrier-protein] reductase (NADH) (n-C14:0), EC 1.3.1.9
   H+ + NADH + trans-Tetradec-2-enoyl-[acyl-carrier protein] => Myristoyl-ACP (n-C14:0ACP) + NAD+  (cytosol)
   Genes: ERR1203921.contigs.RAST.CDS.2358

102. 3-oxoacyl-[acyl-carrier-protein] synthase (n-C16:0), EC 2.3.1.41
   H+ + Malonyl-[acyl-carrier protein] + Myristoyl-ACP (n-C14:0ACP) => 3-Oxohexadecanoyl-[acyl-carrier protein] + acyl carrier protein + CO2  (cytosol)
   Genes: ERR1203921.contigs.RAST.CDS.989 and (ERR1203921.contigs.RAST.CDS.2357 or ERR1203921.contigs.RAST.CDS.994)

103. 3-oxoacyl-[acyl-carrier-protein] reductase (n-C16:0), EC 1.1.1.100
   3-Oxohexadecanoyl-[acyl-carrier protein] + H+ + NADPH <=> R-3-hydroxypalmitoyl-[acyl-carrier protein] + NADP+  (cytosol)
   Genes: ERR1203921.contigs.RAST.CDS.993

104. 3-hydroxyacyl-[acyl-carrier-protein] dehydratase (n-C16:0), EC 4.2.1.59
   R-3-hydroxypalmitoyl-[acyl-carrier protein] => H2O + trans-Hexadec-2-enoyl-[acyl-carrier protein]  (cytosol)

105. enoyl-[acyl-carrier-protein] reductase (NADH) (n-C16:0), EC 1.3.1.9
   H+ + NADH + trans-Hexadec-2-enoyl-[acyl-carrier protein] => NAD+ + Palmitoyl-ACP (n-C16:0ACP)  (cytosol)
   Genes: ERR1203921.contigs.RAST.CDS.2358

106. 3-oxoacyl-[acyl-carrier-protein] synthase (n-C18:0), EC 2.3.1.41
   H+ + Malonyl-[acyl-carrier protein] + Palmitoyl-ACP (n-C16:0ACP) => 3-Oxooctadecanoyl-[acyl-carrier protein] + acyl carrier protein + CO2  (cytosol)
   Genes: (ERR1203921.contigs.RAST.CDS.994 or ERR1203921.contigs.RAST.CDS.2357) and ERR1203921.contigs.RAST.CDS.989

107. 3-oxoacyl-[acyl-carrier-protein] reductase (n-C18:0), EC 1.1.1.100
   3-Oxooctadecanoyl-[acyl-carrier protein] + H+ + NADPH <=> (R)-3-Hydroxyoctadecanoyl-[acyl-carrier protein] + NADP+  (cytosol)
   Genes: ERR1203921.contigs.RAST.CDS.993

108. 3-hydroxyacyl-[acyl-carrier-protein] dehydratase (n-C18:0), EC 4.2.1.59
   (R)-3-Hydroxyoctadecanoyl-[acyl-carrier protein] => H2O + trans-octadec-2-enoyl-[acyl-carrier protein]  (cytosol)

109. enoyl-[acyl-carrier-protein] reductase (NADH) (n-C18:0), EC 1.3.1.9
   H+ + NADH + trans-octadec-2-enoyl-[acyl-carrier protein] => NAD+ + Octadecanoyl-ACP (n-C18:0ACP)  (cytosol)
   Genes: ERR1203921.contigs.RAST.CDS.2358

Subsystem: Fatty acid synthesis